A KEGG organism pathway
Organism: Demequina sp. TMPB413 (Prokaryotes > Bacteria > Actinomycetota > Demequina)
Projected from a reference pathway through KEGG orthologs, so not all of it need apply to this organism.

Reactions
  Dolichyl phosphate D-mannose + [Protein]-L-serine => (Man)1 (Ser/Thr)1. Dolichyl phosphate D-mannose + [Protein]-L-serine <=> Dolichyl phosphate + G13027 (R07620, EC 2.4.1.109). Catalysed by dolichyl-phosphate-mannose-protein mannosyltransferase: LGT36_008925.

The pathway described above: Mannose type O-glycan biosynthesis - Demequina sp. TMPB413
KEGG pathway dem00515
Class: Metabolism > Glycan biosynthesis and metabolism

Biosynthesis of mammalian O-mannosyl glycans is initiated by the transfer of mannose from mannose-P-Dol to serine or threonine residue, followed by extensions with N-acetylglucosamine (GlcNAc) and galactose (Gal) to generate core M1, M2 and M3 glycans. Core M1 and M2 glycans can then be further attached by fucose residues, sialic acid terminals and sulfatded glucuroinc acid terminals. Core M3 glycan is involved in the synthesis of alpha-dystroglycan, a heavily glycosylated protein found in muscle and brain tissues. Core M3 glycan contains a tandem repeat of ribitol 5-phosphate (Rbo5P) and -alpha3-GlcA-beta3-Xyl- repeating structures. Defects of genes encoding core glycans and modified core M3 glycans are associated with various congenital diseases, such as muscular dystrophies caused by reduced O-mannosylation of alpha-dystroglycan in skeletal muscles.
